CTP biosynthesis via de novo pathway in Anopheles quadriannulatus

Class: Pyrimidine metabolism. Proteins placed by automatic annotation (unreviewed entries).

Sub-pathway: CTP from UDP
Step 2 of 2: CTP synthase (glutamine hydrolyzing) (EC 6.3.4.2). Genes: AQUA007505 (A0A182XCF5)
  UTP + L-glutamine + ATP + H2O = CTP + L-glutamate + ADP + phosphate + 2 H(+) [RHEA:26426]
